Organism: Dictyostelium discoideum

Inferred computationally, by protein orthology, from the curated human pathway; names of forms and residue numbers follow that pathway's proteins.

Steps (the source gives no order):

(1) Regulation of KIF23 (MKLP1) by phosphorylation
KIF23 (kif12) + 2 ATP → 2 ADP + p-S911,S912-KIF23 (kif12)
Compartment: nucleoplasm
Catalyst: p-T210-PLK1 (PLK), protein serine/threonine kinase activity (EC 2.7.11.-)
Where:
  p-S911,S912-KIF23 (kif12): with O-phospho-L-serine at 911, O-phospho-L-serine at 912
  p-T210-PLK1 (PLK): with O-phospho-L-threonine at 210
PMID: 15199097

(2) Regulation of KIF20A (MKL2) by phosphorylation
ATP + KIF20A (kif12) → ADP + p-S528-KIF20A (kif12)
Compartment: nucleoplasm
Catalyst: p-T210-PLK1 (PLK), protein serine/threonine kinase activity (EC 2.7.11.-)
Where:
  p-S528-KIF20A (kif12): with O-phospho-L-serine at 528
PMID: 12939256

Members (sub-pathways included) (9): DDB_G0276977, DDB_G0282689, DDB_G0283099, DDB_G0283681, PLK, kif12, pds5, smc1, smc3

These steps make up the pathway: cell division
Reactome R-DDI-68884; GO: mitotic cytokinesis (GO:0000281)

Parent pathway: M Phase
Child pathways:
- Cohesin Loading onto Chromatin